RNA polymerase in Kovacikia minuta CCNUW1

Genome GCF_020091585.1 (Cyanobacteriota); 6 of 16 orthologous groups present.

- RpoB, DNA-directed RNA polymerase, beta subunit/140 kD subunit (COG0085): K9N68_RS15840 (WP_224345206.1, 1106 aa)
- RpoC, DNA-directed RNA polymerase, beta' subunit/160 kD subunit (COG0086): K9N68_RS15845 (WP_224345207.1, 624 aa)
- RpoD, DNA-directed RNA polymerase, sigma subunit (sigma70/sigma32) (COG0568): K9N68_RS02365 (WP_224342929.1, 333 aa), K9N68_RS15355 (WP_225938747.1, 371 aa), K9N68_RS16235 (WP_224345271.1, 327 aa), K9N68_RS16725 (WP_224345602.1, 309 aa), K9N68_RS31185 (WP_224342036.1, 415 aa), K9N68_RS33225 (WP_224342388.1, 320 aa)
- RpoE, DNA-directed RNA polymerase specialized sigma subunit, sigma24 family (COG1595): K9N68_RS08160 (WP_224343928.1, 196 aa), K9N68_RS08645 (WP_224344016.1, 224 aa), K9N68_RS08775 (WP_224344038.1, 219 aa), K9N68_RS14885 (WP_224345041.1, 189 aa)
- RpoZ, DNA-directed RNA polymerase, subunit K/omega (COG1758): K9N68_RS33065 (WP_225938624.1, 78 aa)
- FliA, DNA-directed RNA polymerase specialized sigma subunit (COG1191): K9N68_RS26420 (WP_224341243.1, 258 aa)
Not found in this genome: RpoA (COG0202), RpoE (COG3343), RpoEps (COG5503), RpoF (COG1460), RpoN (COG1508), RPB5 (COG2012), RPB7 (COG1095), RPB9 (COG1594), RPB11 (COG1761), RPC10 (COG1996)
